# Efferocytosis - Agromyces protaetiae
KEGG pathway agf04148
Organism: Agromyces protaetiae (Prokaryotes > Bacteria > Actinomycetota > Agromyces)
Genes are placed on KEGG's reference pathway by orthology. The organism may not use every step.
Only part of this genome's gene assignments is listed here.
Class: Cellular Processes > Transport and catabolism

Genes
- ET445_15325: arginase family protein [K01476; EC 3.5.3.1]
- ET445_07660: type III PLP-dependent enzyme [K01581; EC 4.1.1.17]
